Glycolysis in Candidatus Nanogingivalaceae bacterium

Genome GCA_015257785.3 (Other_Bacteria); 9 of 18 orthologous groups present.

- Pgi, Glucose-6-phosphate isomerase (COG0166; EC 5.3.1.9): HXK95_000130 (QWB91620.1, 347 aa)
- RbsK, 6-phosphofructokinase, ribokinase family (COG0524; EC 2.7.1.11): HXK95_002220 (QWB91380.1, 292 aa)
- Fba1, Fructose bisphosphate aldolase, class I (COG3588; EC 4.1.2.13): HXK95_003115 (QWB91535.1, 632 aa)
- TpiA, Triosephosphate isomerase (COG0149; EC 5.3.1.1): HXK95_002665 (QWB91460.1, 254 aa)
- GapA, Glyceraldehyde-3-phosphate dehydrogenase (COG0057; EC 1.2.1.12): HXK95_002235 (QWB91383.1, 335 aa)
- Pgk, 3-phosphoglycerate kinase (COG0126; EC 2.7.2.3): HXK95_002670 (QWB91461.1, 439 aa)
- GpmA, Phosphoglycerate mutase, BPG-dependent (COG0588; EC 5.4.2.11): HXK95_001845 (QWB91306.1, 230 aa)
- Eno, Enolase (COG0148; EC 4.2.1.11): HXK95_002380 (QWB91410.1, 425 aa)
- PykF, Pyruvate kinase (COG0469; EC 2.7.1.40): HXK95_002895 (QWB91499.1, 476 aa)
Not found in this genome: Glk (COG0837), Hxk (COG5026), OxdD (COG2140), PfkA (COG0205), Pfk2 (COG4809), Fba (COG0191), FbaB (COG1830), GpmI (COG0696), ApgM (COG3635)
